FAD biosynthesis in Acinonyx jubatus

Class: Cofactor biosynthesis. Proteins placed by automatic annotation (unreviewed entries).

Sub-pathway: FAD from FMN
Step 1 of 1: FAD synthase (EC 2.7.7.2). Genes: FLAD1 (A0A6J0AA98)
  FMN + ATP + H(+) = FAD + diphosphate [RHEA:17237]
